One subsystem of 2490633.3 (emmamglass/ProbioticsAndWomensHealth), a genome-scale metabolic model of Streptococcus periodonticum: 6 reactions and 10 genes.
The model file names no subsystems; reactions are grouped by the subsystem or pathway that their identifiers have in BiGG, VMH, KEGG or MetaCyc, so a group may be only a fragment of its pathway.
Identifiers like lagl:BEN83_01900 are KEGG genes, often of other species, which seem to stand in for this genome's matching genes.

1. 4-Nitrophenylphosphatase, EC 3.1.3.1, 3.1.3.2, 3.1.3.41
   4-Nitrophenyl phosphate + H2O ⇌ PNP + Phosphate  (cytosol)
   Genes: lagl:BEN83_01900 or spei:EHW89_03785

2. vanillin:NAD oxidoreductase, EC 1.2.1.67
   Vanillin + H2O + NAD ⇌ Vanillate + NADH + 2 H+  (cytosol)
   Genes: phr:C6569_00880

3. Acylamide aminohydrolase, EC 3.5.1.4
   Benzamide + H2O → Benzoate + NH3  (cytosol)
   Genes: fbt:D770_25305 or lagg:B0E33_10030 or vei:Veis_0353

4. 3-hydroxy-5-oxohexanoyl-CoA:acetate CoA-transferase, EC 2.8.3.-, 2.8.3.8
   3-Hydroxy-5-oxohexanoate + Acetyl-CoA ⇌ 3-Hydroxy-5-oxohexanoyl-CoA + Acetate  (cytosol)
   Genes: sang:SAIN_0967 or sans:DK43_05445

5. (S)-2-Hydroxy-2-Phenylacetate:Acceptor 2-Oxidoreductase, EC 1.1.99.31
   (S)-Mandelate + FMN ⇌ Benzoylformate + FMNH2  (cytosol)
   Genes: bhm:D558_0941

6. Benzoyl phosphate phosphohydrolase, EC 3.6.1.7
   Benzoyl phosphate + H2O → Phosphate + H+ + Benzoate  (cytosol)
   Genes: spei:EHW89_06795

Genes: lagl:BEN83_01900, spei:EHW89_03785, phr:C6569_00880, fbt:D770_25305, lagg:B0E33_10030, vei:Veis_0353, sang:SAIN_0967, sans:DK43_05445, bhm:D558_0941, spei:EHW89_06795

Subsystem: Aminobenzoate degradation